Thiamine diphosphate biosynthesis in Amycolatopsis dendrobii

Class: Cofactor biosynthesis. Proteins placed by automatic annotation (unreviewed entries).

Sub-pathway: 4-amino-2-methyl-5-diphosphomethylpyrimidine from 5-amino-1-(5-phospho-D-ribosyl)imidazole
Step 2 of 3: hydroxymethylpyrimidine kinase (EC 2.7.1.49); phosphooxymethylpyrimidine kinase (EC 2.7.4.7). Genes: thiD (H4281_42215, A0A7W3W6P3), thiD (H4281_42200, A0A7W3W6S6)
  4-amino-5-hydroxymethyl-2-methylpyrimidine + ATP = 4-amino-2-methyl-5-(phosphooxymethyl)pyrimidine + ADP + H(+) [RHEA:23096]
  4-amino-2-methyl-5-(phosphooxymethyl)pyrimidine + ATP = 4-amino-2-methyl-5-(diphosphooxymethyl)pyrimidine + ADP [RHEA:19893]

Sub-pathway: thiamine phosphate from 4-amino-2-methyl-5-diphosphomethylpyrimidine and 4-methyl-5-(2-phosphoethyl)-thiazole
Step 1 of 1: thiamine phosphate synthase (EC 2.5.1.3). Genes: thiE (H4281_42165, A0A7W3ZFM0)
  2-[(2R,5Z)-2-carboxy-4-methylthiazol-5(2H)-ylidene]ethyl phosphate + 4-amino-2-methyl-5-(diphosphooxymethyl)pyrimidine + 2 H(+) = thiamine phosphate + CO2 + diphosphate [RHEA:47844]
  4-methyl-5-(2-phosphooxyethyl)-thiazole + 4-amino-2-methyl-5-(diphosphooxymethyl)pyrimidine + H(+) = thiamine phosphate + diphosphate [RHEA:22328]
  2-(2-carboxy-4-methylthiazol-5-yl)ethyl phosphate + 4-amino-2-methyl-5-(diphosphooxymethyl)pyrimidine + 2 H(+) = thiamine phosphate + CO2 + diphosphate [RHEA:47848]

Sub-pathway: thiamine diphosphate from thiamine phosphate
Step 1 of 1: thiamine-phosphate kinase (EC 2.7.4.16). Genes: thiL (H4281_18435, A0A7W3VXU5)
  thiamine phosphate + ATP = thiamine diphosphate + ADP [RHEA:15913]

Not placed at a step:
Member: glycine oxidase (EC 1.4.3.19). Genes: thiO (H4281_42170, A0A7W3ZG55)
  glycine + O2 + H2O = glyoxylate + H2O2 + NH4(+) [RHEA:11532]
Member: phosphomethylpyrimidine synthase (EC 4.1.99.17). Genes: thiC (H4281_42220, A0A7W3W7J9)
  5-amino-1-(5-phospho-beta-D-ribosyl)imidazole + S-adenosyl-L-methionine = 4-amino-2-methyl-5-(phosphooxymethyl)pyrimidine + CO + 5'-deoxyadenosine + formate + L-methionine + 3 H(+) [RHEA:24840]
Member: thiazole synthase (EC 2.8.1.10). Genes: thiG (H4281_42180, A0A7W3ZG75)
  [ThiS sulfur-carrier protein]-C-terminal-Gly-aminoethanethioate + 2-iminoacetate + 1-deoxy-D-xylulose 5-phosphate = [ThiS sulfur-carrier protein]-C-terminal Gly-Gly + 2-[(2R,5Z)-2-carboxy-4-methylthiazol-5(2H)-ylidene]ethyl phosphate + 2 H2O + H(+) [RHEA:26297]
